# Protein homeostasis > protein quality control > Hsp60 chaperone system > Hsp60-co-chaperone (Hsp20)

Organism: Prasinoderma coloniale
Source: MapMan bin assignment (PLAZA 5.0)

Genes assigned to this bin (2):
- PRCOL_00004840
- PRCOL_00005756

Identifier: 19.1.7.2
Parent bin: Protein homeostasis > protein quality control > Hsp60 chaperone system
